Pathway: One carbon pool by folate - Armigeres subalbatus
KEGG pathway asua00670
Organism: Armigeres subalbatus (Eukaryotes > Animals > Insects > Diptera)
Projected from a reference pathway through KEGG orthologs, so not all of it need apply to this organism.
Class: Metabolism > Metabolism of cofactors and vitamins

C1-unit interconversion, eukaryotes (module M00141, complete in this genome)
(1) Tetrahydrofolate <=> 5,10-Methylenetetrahydrofolate. 5,10-Methylenetetrahydrofolate + Glycine + H2O <=> Tetrahydrofolate + L-Serine (R00945, EC 2.1.2.1). Catalysed by glycine hydroxymethyltransferase: Shmt (134205813).
(2) 5,10-Methylenetetrahydrofolate <=> 5,10-Methenyltetrahydrofolate. 5,10-Methylenetetrahydrofolate + NADP+ <=> 5,10-Methenyltetrahydrofolate + NADPH (R01220, EC 1.5.1.5). Catalysed by methylenetetrahydrofolate dehydrogenase (NADP+) / methenyltetrahydrofolate cyclohydrolase / formyltetrahydrofolate synthetase: pug (134205123). Alternatively: 5,10-Methylenetetrahydrofolate + NAD+ <=> 5,10-Methenyltetrahydrofolate + NADH (R01218, EC 1.5.1.15). Catalysed by methylenetetrahydrofolate dehydrogenase(NAD+) / 5,10-methenyltetrahydrofolate cyclohydrolase: Nmdmc (134225137).
(3) 5,10-Methenyltetrahydrofolate <=> 10-Formyltetrahydrofolate. 5,10-Methenyltetrahydrofolate + H2O <=> 10-Formyltetrahydrofolate + H+ (R01655, EC 3.5.4.9). Catalysed by methylenetetrahydrofolate dehydrogenase (NADP+) / methenyltetrahydrofolate cyclohydrolase / formyltetrahydrofolate synthetase: pug; methylenetetrahydrofolate dehydrogenase(NAD+) / 5,10-methenyltetrahydrofolate cyclohydrolase: Nmdmc.
(4) 10-Formyltetrahydrofolate <=> Tetrahydrofolate. Tetrahydrofolate + Formate + ATP <=> ADP + Orthophosphate + 10-Formyltetrahydrofolate (R00943, EC 6.3.4.3). Catalysed by methylenetetrahydrofolate dehydrogenase (NADP+) / methenyltetrahydrofolate cyclohydrolase / formyltetrahydrofolate synthetase: pug.

Methionine degradation (module M00035, complete in this genome)
(1) L-Methionine => S-Adenosyl-L-methionine. Orthophosphate + Diphosphate + S-Adenosyl-L-methionine <=> ATP + L-Methionine + H2O (R00177, EC 2.5.1.6). Catalysed by S-adenosylmethionine synthetase: Sam-S (134213699).
(2) S-Adenosyl-L-methionine => S-Adenosyl-L-homocysteine. Reaction R04858. No gene is listed for this step.
(3) S-Adenosyl-L-homocysteine => L-Homocysteine. S-Adenosyl-L-homocysteine + H2O <=> Adenosine + L-Homocysteine (R00192, EC 3.13.2.1). Catalysed by adenosylhomocysteinase: Ahcy (134205867), 134207918.
(4) L-Serine + L-Homocysteine => L-Cystathionine. L-Serine + L-Homocysteine <=> L-Cystathionine + H2O (R01290, EC 4.2.1.22). Catalysed by cystathionine beta-synthase: 134207264, 134207270, 134207271.

Further reactions
  Sarcosine => Glycine. Sarcosine + Tetrahydrofolate + Electron-transferring flavoprotein <=> Glycine + 5,10-Methylenetetrahydrofolate + Reduced electron-transferring flavoprotein (R00611, EC 1.5.8.3). Catalysed by sarcosine dehydrogenase: Sardh (134210618).
  L-Cystathionine => L-Cysteine. L-Cystathionine + H2O <=> L-Cysteine + Ammonia + 2-Oxobutanoate (R01001, EC 4.4.1.1). Catalysed by cystathionine gamma-lyase: 134204092, Cth (134205478).
  Betaine aldehyde => Betaine. Betaine aldehyde + NAD+ + H2O <=> Betaine + NADH + 2 H+ (R02565, EC 1.2.1.8). Catalysed by aldehyde dehydrogenase family 7 member A1: Aldh7A1 (134205351).
  Betaine aldehyde => Betaine. Betaine aldehyde + NADP+ + H2O <=> Betaine + NADPH + 2 H+ (R02566, EC 1.2.1.8). Catalysed by aldehyde dehydrogenase family 7 member A1: Aldh7A1.
  Tetrahydrofolate <=> 5,10-Methylenetetrahydrofolate. [Protein]-S8-aminomethyldihydrolipoyllysine + Tetrahydrofolate <=> Dihydrolipoylprotein + 5,10-Methylenetetrahydrofolate + Ammonia (R04125, EC 2.1.2.10). Catalysed by glycine cleavage system T protein (aminomethyltransferase): 134219853.
  5,10-Methylenetetrahydrofolate <=> Dihydrofolate. dUMP + 5,10-Methylenetetrahydrofolate <=> Dihydrofolate + dTMP (R02101, EC 2.1.1.45). Catalysed by thymidylate synthase: 134219141.
  Dihydrofolate <=> Tetrahydrofolate. Tetrahydrofolate + NAD+ <=> Dihydrofolate + NADH + H+ (R00936, EC 1.5.1.3). Catalysed by dihydrofolate reductase: Dhfr (134215995).
  Dihydrofolate <=> Tetrahydrofolate. Tetrahydrofolate + NADP+ <=> Dihydrofolate + NADPH + H+ (R00939, EC 1.5.1.3). Catalysed by dihydrofolate reductase: Dhfr.
  5,10-Methenyltetrahydrofolate => Folinic acid. Folinic acid <=> 5,10-Methenyltetrahydrofolate + H2O (R02300, EC 2.1.2.10). Catalysed by glycine cleavage system T protein (aminomethyltransferase): 134219853.
  Folinic acid => 5,10-Methenyltetrahydrofolate. ATP + Folinic acid + H+ <=> ADP + Orthophosphate + 5,10-Methenyltetrahydrofolate (R02301, EC 6.3.3.2). Catalysed by 5-formyltetrahydrofolate cyclo-ligase: Mthfs (134211257).
  5,10-Methenyltetrahydrofolate => Tetrahydrofolate. 5'-Phosphoribosylglycinamide + 5,10-Methenyltetrahydrofolate + H2O <=> 5'-Phosphoribosyl-N-formylglycinamide + Tetrahydrofolate (R04326, EC 2.1.2.2). Catalysed by phosphoribosylamine--glycine ligase / phosphoribosylglycinamide formyltransferase / phosphoribosylformylglycinamidine cyclo-ligase: Gart (134212699).
  10-Formyltetrahydrofolate => Tetrahydrofolate. 10-Formyltetrahydrofolate + NADP+ + H2O <=> Tetrahydrofolate + CO2 + NADPH + H+ (R00941, EC 1.5.1.6). Catalysed by formyltetrahydrofolate dehydrogenase: 134212498.
  10-Formyltetrahydrofolate <=> Tetrahydrofolate. 10-Formyltetrahydrofolate + 5'-Phosphoribosylglycinamide <=> Tetrahydrofolate + 5'-Phosphoribosyl-N-formylglycinamide (R04325, EC 2.1.2.2). Catalysed by phosphoribosylamine--glycine ligase / phosphoribosylglycinamide formyltransferase / phosphoribosylformylglycinamidine cyclo-ligase: Gart.
  10-Formyltetrahydrofolate <=> Tetrahydrofolate. 10-Formyltetrahydrofolate + 1-(5'-Phosphoribosyl)-5-amino-4-imidazolecarboxamide <=> Tetrahydrofolate + 1-(5'-Phosphoribosyl)-5-formamido-4-imidazolecarboxamide (R04560, EC 2.1.2.3). Catalysed by phosphoribosylaminoimidazolecarboxamide formyltransferase / IMP cyclohydrolase: 134223308.
  Glycine + S-Adenosyl-L-methionine => Sarcosine + S-Adenosyl-L-homocysteine. S-Adenosyl-L-methionine + Glycine <=> S-Adenosyl-L-homocysteine + Sarcosine (R00367, EC 2.1.1.20). Catalysed by glycine N-methyltransferase: 134224462.
  L-Homocysteine => L-Methionine. S-Methyl-L-methionine + L-Homocysteine <=> 2 L-Methionine (R11063, EC 2.1.1.10). Catalysed by homocysteine S-methyltransferase: 134212874.
  Folate => Tetrahydrofolate. Tetrahydrofolate + 2 NAD+ <=> Folate + 2 NADH + 2 H+ (R00937, EC 1.5.1.3). Catalysed by dihydrofolate reductase: Dhfr.
  Folate => Tetrahydrofolate. Tetrahydrofolate + 2 NADP+ <=> Folate + 2 NADPH + 2 H+ (R00940, EC 1.5.1.3). Catalysed by dihydrofolate reductase: Dhfr.
  Folate <=> Dihydrofolate. Dihydrofolate + NAD+ <=> Folate + NADH + H+ (R02235, EC 1.5.1.3). Catalysed by dihydrofolate reductase: Dhfr.
  Folate <=> Dihydrofolate. Dihydrofolate + NADP+ <=> Folate + NADPH + H+ (R02236, EC 1.5.1.3). Catalysed by dihydrofolate reductase: Dhfr.

Other genes on the map
  134205235: glycine dehydrogenase (decarboxylating), mitochondrial [K00281; EC 1.4.4.2]
  134226678: dihydrolipoyl dehydrogenase, mitochondrial [K00382; EC 1.8.1.4]
  ppl (134215046): glycine cleavage system H protein, mitochondrial [K02437]

Modules complete in this genome
  Methionine degradation (M00035)
  C1-unit interconversion, eukaryotes (M00141)
  Cysteine biosynthesis, homocysteine + serine => cysteine (M00338)
  Glycine cleavage system (M00621)
